Ribosome 50S subunit in Aerosticca soli Dysh456

Genome GCF_003967035.1 (Gammaproteobacteria); 33 of 33 orthologous groups present.

- RplA, Ribosomal protein L1 (COG0081): ALSL_RS10180 (WP_126538839.1, 236 aa)
- RplB, Ribosomal protein L2 (COG0090): ALSL_RS10115 (WP_126538815.1, 273 aa)
- RplC, Ribosomal protein L3 (COG0087): ALSL_RS10130 (WP_126538821.1, 213 aa)
- RplD, Ribosomal protein L4 (COG0088): ALSL_RS10125 (WP_126538819.1, 203 aa)
- RplE, Ribosomal protein L5 (COG0094): ALSL_RS10070 (WP_126538797.1, 179 aa)
- RplF, Ribosomal protein L6P/L9E (COG0097): ALSL_RS10055 (WP_126538791.1, 175 aa)
- RplI, Ribosomal protein L9 (COG0359): ALSL_RS06845 (WP_126537690.1, 149 aa)
- RplJ, Ribosomal protein L10 (COG0244): ALSL_RS10175 (WP_126538837.1, 177 aa)
- RplK, Ribosomal protein L11 (COG0080): ALSL_RS10185 (WP_126538841.1, 142 aa)
- RplL, Ribosomal protein L7/L12 (COG0222): ALSL_RS10170 (WP_126538835.1, 124 aa)
- RplM, Ribosomal protein L13 (COG0102): ALSL_RS11360 (WP_126539255.1, 142 aa)
- RplN, Ribosomal protein L14 (COG0093): ALSL_RS10080 (WP_126538801.1, 122 aa)
- RplO, Ribosomal protein L15 (COG0200): ALSL_RS10035 (WP_269433113.1, 145 aa)
- RplP, Ribosomal protein L16/L10AE (COG0197): ALSL_RS10095 (WP_126538807.1, 137 aa)
- RplQ, Ribosomal protein L17 (COG0203): ALSL_RS10005 (WP_126538776.1, 127 aa)
- RplR, Ribosomal protein L18 (COG0256): ALSL_RS10050 (WP_126538789.1, 116 aa)
- RplS, Ribosomal protein L19 (COG0335): ALSL_RS08975 (WP_126538445.1, 129 aa)
- RplT, Ribosomal protein L20 (COG0292): ALSL_RS08430 (WP_126538248.1, 119 aa)
- RplU, Ribosomal protein L21 (COG0261): ALSL_RS06480 (WP_126537553.1, 104 aa)
- RplV, Ribosomal protein L22 (COG0091): ALSL_RS10105 (WP_126538811.1, 111 aa)
- RplW, Ribosomal protein L23 (COG0089): ALSL_RS10120 (WP_126538817.1, 97 aa)
- RplX, Ribosomal protein L24 (COG0198): ALSL_RS10075 (WP_126538799.1, 104 aa)
- RplY, Ribosomal protein L25 (general stress protein Ctc) (COG1825): ALSL_RS04625 (WP_126536890.1, 217 aa)
- RpmA, Ribosomal protein L27 (COG0211): ALSL_RS06485 (WP_126537555.1, 85 aa)
- RpmB, Ribosomal protein L28 (COG0227): ALSL_RS00460 (WP_126535620.1, 78 aa)
- RpmC, Ribosomal protein L29 (COG0255): ALSL_RS10090 (WP_126538805.1, 61 aa)
- RpmD, Ribosomal protein L30/L7E (COG1841): ALSL_RS10040 (WP_126538785.1, 62 aa)
- RpmE, Ribosomal protein L31 (COG0254): ALSL_RS03250 (WP_126536378.1, 81 aa)
- RpmF, Ribosomal protein L32 (COG0333): ALSL_RS04760 (WP_126536940.1, 64 aa)
- RpmG, Ribosomal protein L33 (COG0267): ALSL_RS00455 (WP_126535618.1, 55 aa)
- RpmH, Ribosomal protein L34 (COG0230): ALSL_RS13545 (WP_007510029.1, 44 aa)
- RpmI, Ribosomal protein L35 (COG0291): ALSL_RS08435 (WP_126538250.1, 65 aa)
- RpmJ, Ribosomal protein L36 (COG0257): ALSL_RS06400 (WP_008215056.1, 41 aa)
